L-isoleucine biosynthesis in Caballeronia insecticola

Class: Amino-acid biosynthesis. Proteins placed by automatic annotation (unreviewed entries).

Sub-pathway: 2-oxobutanoate from L-threonine
Step 1 of 1: threonine ammonia-lyase (EC 4.3.1.19). Genes: ilvA (BRPE64_ACDS02890, R4WEX0)
  L-threonine = 2-oxobutanoate + NH4(+) [RHEA:22108]

Sub-pathway: L-isoleucine from 2-oxobutanoate
Step 1 of 4: acetolactate synthase (EC 2.2.1.6). Genes: BRPE64_ACDS18360 (R4WRM1), BRPE64_ACDS18370 (R4WX78), BRPE64_DCDS08950 (R4X408)
  2 pyruvate + H(+) = (2S)-2-acetolactate + CO2 [RHEA:25249]
Step 2 of 4: ketol-acid reductoisomerase (NADP(+)) (EC 1.1.1.86); ketol-acid reductoisomerase [NAD(P)(+)] (EC 1.1.1.383). Genes: ilvC (BRPE64_ACDS18350, R4WHK1)
  (2R)-2,3-dihydroxy-3-methylbutanoate + NADP(+) = (2S)-2-acetolactate + NADPH + H(+) [RHEA:22068]
  (2R,3R)-2,3-dihydroxy-3-methylpentanoate + NADP(+) = (S)-2-ethyl-2-hydroxy-3-oxobutanoate + NADPH + H(+) [RHEA:13493]
Step 3 of 4: dihydroxy-acid dehydratase (EC 4.2.1.9). Genes: ilvD (BRPE64_ACDS06400, R4WFQ9), ilvD (BRPE64_BCDS11130, R4WMQ3)
  (2R,3R)-2,3-dihydroxy-3-methylpentanoate = (S)-3-methyl-2-oxopentanoate + H2O [RHEA:27694]
  (2R)-2,3-dihydroxy-3-methylbutanoate = 3-methyl-2-oxobutanoate + H2O [RHEA:24809]
Step 4 of 4: branched-chain-amino-acid transaminase (EC 2.6.1.42). Genes: ilvE (BRPE64_ACDS04870, R4WTP8)
  L-isoleucine + 2-oxoglutarate = (S)-3-methyl-2-oxopentanoate + L-glutamate [RHEA:24801]
  L-valine + 2-oxoglutarate = 3-methyl-2-oxobutanoate + L-glutamate [RHEA:24813]
  L-leucine + 2-oxoglutarate = 4-methyl-2-oxopentanoate + L-glutamate [RHEA:18321]
